Lipoprotein biosynthesis (diacylglyceryl transfer) in Bacillus tequilensis

Class: Protein modification. Proteins placed by automatic annotation (unreviewed entries).

Member: phosphatidylglycerol--prolipoprotein diacylglyceryl transferase (EC 2.5.1.145). Genes: lgt (G4P54_17985, A0A6H0WQF1)
  L-cysteinyl-[prolipoprotein] + a 1,2-diacyl-sn-glycero-3-phospho-(1'-sn-glycerol) = an S-1,2-diacyl-sn-glyceryl-L-cysteinyl-[prolipoprotein] + sn-glycerol 1-phosphate + H(+) [RHEA:56712]
